(R)-pantothenate biosynthesis in Circinella minor

Class: Cofactor biosynthesis. Proteins placed by automatic annotation (unreviewed entries).

Sub-pathway: (R)-pantoate from 3-methyl-2-oxobutanoate
Step 1 of 2: 3-methyl-2-oxobutanoate hydroxymethyltransferase (EC 2.1.2.11). Genes: INT45_001585 (A0A8H7VKJ9)
  (6R)-5,10-methylene-5,6,7,8-tetrahydrofolate + 3-methyl-2-oxobutanoate + H2O = 2-dehydropantoate + (6S)-5,6,7,8-tetrahydrofolate [RHEA:11824]

Sub-pathway: (R)-pantothenate from (R)-pantoate and beta-alanine
Step 1 of 1: pantoate--beta-alanine ligase (AMP-forming) (EC 6.3.2.1). Genes: INT45_012112 (A0A8H7SA19)
  (R)-pantoate + beta-alanine + ATP = (R)-pantothenate + AMP + diphosphate + H(+) [RHEA:10912]
